Yersinia infection - Lemur catta (Ring-tailed lemur)
KEGG pathway lcat05135
Organism: Lemur catta (Ring-tailed lemur) (Eukaryotes > Animals > Mammals > Primates)
Genes are placed on KEGG's reference pathway by orthology. The organism may not use every step.
Class: Human Diseases > Infectious disease: bacterial

Pathogenic Yersinia injects virulent Yersinia outer proteins (Yops) into the host cell through a type three secretion system (T3SS) to express its pathogenicity. Through inactivation of small GTPases by YopT protease, YopE GTPase-activating protein, and YpkA/YopO sequestration of GDP-bound small GTPases, Yersinia prevents its uptake by phagocytic cells and disrupts the actin cytoskeleton. YopH phosphatase shuts down phagocytosis by dephosphorylating key host proteins as well as suppresses T cell activation. Yersinia induces macrophage pyroptosis via YopB/YopD activation of canonical and noncanonical inflammasomes and YopT/YopE-mediated activation of pyrin. These effects are counteracted by YopK and YopM. YopP/J is a member of an ubiquitin-like protein cysteine protease family and simultaneously targets signaling components of the MAPK and NF-kappaB signaling pathways following activation of Toll-like receptor4 to inhibit production of proinflammatory cytokines.

Interactions and regulation (reference wiring, genes placed by orthology)
* Key: -> activation, -| inhibition, => induced expression, =| repressed expression, --- binding, -+- dissociation, ..> indirect effect, -/- lost interaction, ... state change.
* ARF6 -> PIP5K1C/PIP5K1A/PIP5K1B
* PIP5K1C/PIP5K1A/PIP5K1B -> 1-Phosphatidyl-D-myo-inositol 4,5-bisphosphate
* WIPF2/WIPF1/WIPF3 -> WASL
* WASL -> ACTR2 group (ACTR2, ACTR3, ACTR3B, ARPC5, ARPC5L, ARPC4, ARPC3, ARPC1B, ARPC1A, ARPC2, 123636875 [ARPC3])
* ACTR2 group -> ACTB/ACTG1
* FN1 -> the complex of ITGB1 + ITGA4/ITGA5
* the complex of ITGB1 + ITGA4/ITGA5 -> SRC; PTK2/PTK2B
* the complex of ITGB1 + ITGA4/ITGA5 --- FYB1; SKAP2
* the complex of ITGB1 + ITGA4/ITGA5 -> RHOG/123628736 [RHOG] (indirect effect)
* SRC -> the complex of BCAR1 + CRK/CRKL; GIT2; ARHGEF7; PXN (phosphorylation)
* the complex of BCAR1 + CRK/CRKL -> the complex of DOCK1 + ELMO1/ELMO2
* the complex of DOCK1 + ELMO1/ELMO2 -> RAC1/RAC2/RAC3
* RAC1/RAC2/RAC3 -> PIP5K1C/PIP5K1A/PIP5K1B; WASL; BAIAP2
* BAIAP2 -> WASF2
* WASF2 -> ACTR2 group
* PXN -> ARHGEF7; GIT2; the complex of BCAR1 + CRK/CRKL
* GIT2 -> CDC42
* CDC42 -> WAS
* WAS -> ACTR2 group
* ARHGEF7 -> CDC42
* RHOG/123628736 [RHOG] -> the complex of DOCK1 + ELMO1/ELMO2
* PTK2/PTK2B -> PXN; the complex of BCAR1 + CRK/CRKL; ARHGEF12/ARHGEF1/ARHGEF28 (phosphorylation)
* ARHGEF12/ARHGEF1/ARHGEF28 -> RHOA/123643616 [RHOA]
* RHOA/123643616 [RHOA] -> ROCK1/ROCK2
* GNAQ -> ARHGEF12/ARHGEF1/ARHGEF28
* RAC1 -> LIMK1
* LIMK1 -> CASP1 (indirect effect)
* RHOA/123643616 [RHOA] -> PKN1/PKN2
* PKN1/PKN2 -| MEFV (phosphorylation)
* MEFV -> the complex of PYCARD + CASP1
* the complex of PYCARD + CASP1 -> IL18; IL1B
* RPS6KA2/RPS6KA1 -| MEFV (phosphorylation)
* the complex of IKBKB + CHUK + IKBKG phosphorylates NFKBIA
* NFKBIA -> NFKB1/RELA (dissociation)
* NFKB1/RELA => TNF; IL6; IL1B; CXCL8
* NLRP3 -> the complex of PYCARD + CASP1
* Lipopolysaccharide -> TLR4
* TLR4 -> MYD88; TICAM1; PIK3CB group (PIK3CB, PIK3CA, PIK3CD, PIK3R2, PIK3R1, 123634187 [PIK3R1_2_3])
* MYD88 -> the complex of IRAK1 + IRAK4
* the complex of IRAK1 + IRAK4 -> TRAF6/TRAF2
* TRAF6/TRAF2 -> the complex of MAP3K7 + TAB1 + TAB2
* the complex of MAP3K7 + TAB1 + TAB2 -> IKBKB; MAP2K3/MAP2K6; MAP2K4/MAP2K7 (phosphorylation)
* the complex of MAP3K7 + TAB1 + TAB2 -> MAP2K1/MAP2K2 (indirect effect)
* MAP2K1/MAP2K2 -> MAPK1/MAPK3 (phosphorylation)
* MAPK1/MAPK3 -> FOS/JUN (phosphorylation)
* FOS/JUN => TNF; IL6; IL1B; CXCL8; IFNB1
* MAP2K4/MAP2K7 -> MAPK9/MAPK10/MAPK8 (phosphorylation)
* MAPK9/MAPK10/MAPK8 -> FOS/JUN (phosphorylation)
* MAP2K3/MAP2K6 -> MAPK14 group (MAPK14, MAPK13, MAPK12, MAPK11) (phosphorylation)
* MAPK14 group -> FOS/JUN (phosphorylation)
* PIK3CB group -> Phosphatidylinositol-3,4,5-trisphosphate
* Phosphatidylinositol-3,4,5-trisphosphate -> AKT2/AKT3/AKT1
* AKT2/AKT3/AKT1 -| GSK3B (phosphorylation)
* AKT2/AKT3/AKT1 => 123620186 [CCL2] (indirect effect)
* TICAM1 -> TBK1; MAP2K4/MAP2K7; MAP2K3/MAP2K6; MAP2K1/MAP2K2 (indirect effect)
* TBK1 -> IRF3 (indirect effect)
* IRF3 => IFNB1
* the complex of LCK + CD4/CD8A/CD8B -> 123637224 [ZAP70] (phosphorylation)
* 123637224 [ZAP70] -> LAT; LCP2; VAV3/VAV1/VAV2 (phosphorylation)
* VAV3/VAV1/VAV2 -> NFATC1/NFATC2/NFATC3; FOS/JUN; NFKB1/RELA (indirect effect)
* NFKB1/RELA => IL2; IL10
* FOS/JUN => IL2; IL10
* NFATC1/NFATC2/NFATC3 => IL2; IL10
* LCP2 -> PLCG1
* LCP2 -> NFATC1/NFATC2/NFATC3; FOS/JUN; NFKB1/RELA (indirect effect)
* PLCG1 -> D-myo-Inositol 1,4,5-trisphosphate
* LAT -> PLCG1
* LAT -> NFATC1/NFATC2/NFATC3; FOS/JUN; NFKB1/RELA (indirect effect)
* Calcium cation -> NFATC1/NFATC2/NFATC3; FOS/JUN; NFKB1/RELA (indirect effect)

Genes
* 123620186: C-C motif chemokine 2 [K14624]
* CRK (123620702): adapter molecule crk isoform X1 [K04438]
* WIPF2 (123620864): WAS/WASL-interacting protein family member 2 isoform X1 [K19475]
* MAP2K4 (123621224): dual specificity mitogen-activated protein kinase kinase 4 isoform X1 [K04430; EC 2.7.12.2]
* NFATC1 (123621580): nuclear factor of activated T-cells, cytoplasmic 1 isoform X1 [K04446]
* MAPK9 (123621799): mitogen-activated protein kinase 9 isoform X1 [K04440; EC 2.7.11.24]
* ROCK1 (123621906): rho-associated protein kinase 1 [K04514; EC 2.7.11.39]
* SRC (123622361): proto-oncogene tyrosine-protein kinase Src [K05704; EC 2.7.10.2]
* ELMO2 (123622664): engulfment and cell motility protein 2 isoform X1 [K18985]
* NFATC2 (123622732): nuclear factor of activated T-cells, cytoplasmic 2 [K17332]
* PLCG1 (123622735): 1-phosphatidylinositol 4,5-bisphosphate phosphodiesterase gamma-1 isoform X1 [K01116; EC 3.1.4.11]
* ARPC4 (123623074): actin-related protein 2/3 complex subunit 4 isoform X1 [K05755]
* RHOA (123623278): transforming protein RhoA [K04513]
* IRF3 (123623813): interferon regulatory factor 3 isoform X1 [K05411]
* ARHGEF1 (123624056): rho guanine nucleotide exchange factor 1 isoform X1 [K12330]
* AKT2 (123624322): RAC-beta serine/threonine-protein kinase isoform X1 [K04456; EC 2.7.11.1]
* CXCL8 (123624520): interleukin-8 [K10030]
* NFATC3 (123625176): nuclear factor of activated T-cells, cytoplasmic 3 isoform X1 [K17333]
* BCAR1 (123625428): breast cancer anti-estrogen resistance protein 1 isoform X1 [K05726]
* GIT2 (123625884): ARF GTPase-activating protein GIT2 isoform X1 [K12487]
* PXN (123625938): paxillin isoform X1 [K05760]
* ARPC3 (123626065): actin-related protein 2/3 complex subunit 3 [K05756]
* MAPK1 (123626228): mitogen-activated protein kinase 1 [K04371; EC 2.7.11.24]
* CRKL (123626242): crk-like protein isoform X1 [K04438]
* IKBKB (123626609): inhibitor of nuclear factor kappa-B kinase subunit beta isoform X1 [K07209; EC 2.7.11.10]
* PTK2B (123626648): protein-tyrosine kinase 2-beta isoform X1 [K05871; EC 2.7.10.2]
* ITGB1 (123626683): integrin beta-1 isoform X1 [K05719]
* ARPC5 (123627032): actin-related protein 2/3 complex subunit 5 [K05754]
* IL10 (123627137): interleukin-10 isoform X1 [K05443]
* MYD88 (123627174): myeloid differentiation primary response protein MyD88 [K04729]
* NFKB1 (123627206): nuclear factor NF-kappa-B p105 subunit isoform X1 [K02580]
* MAPK10 (123627295): mitogen-activated protein kinase 10 isoform X1 [K04440; EC 2.7.11.24]
* AKT3 (123627566): RAC-gamma serine/threonine-protein kinase isoform X1 [K04456; EC 2.7.11.1]
* WAS (123628361): wiskott-Aldrich syndrome protein isoform X1 [K05747]
* IRAK1 (123628474): interleukin-1 receptor-associated kinase 1 [K04730; EC 2.7.11.1]
* IKBKG (123628501): NF-kappa-B essential modulator isoform X1 [K07210]
* 123628736: rho-related GTP-binding protein RhoG-like [K07863]
* PIK3CB (123629856): phosphatidylinositol 4,5-bisphosphate 3-kinase catalytic subunit beta isoform isoform X1 [K00922; EC 2.7.1.153]
* PIK3CA (123630278): phosphatidylinositol 4,5-bisphosphate 3-kinase catalytic subunit alpha isoform [K00922; EC 2.7.1.153]
* GSK3B (123630505): glycogen synthase kinase-3 beta isoform X1 [K03083; EC 2.7.11.26]
* ACTB (123631525): actin, cytoplasmic 1 [K05692]
* RAC1 (123631548): ras-related C3 botulinum toxin substrate 1 [K04392]
* ARPC1B (123631571): actin-related protein 2/3 complex subunit 1B [K05757]
* ARPC1A (123631573): actin-related protein 2/3 complex subunit 1A [K05757]
* MAP2K1 (123631625): dual specificity mitogen-activated protein kinase kinase 1 [K04368; EC 2.7.12.2]
* TNF (123631724): tumor necrosis factor [K03156]
* MEFV (123632301): pyrin isoform X1 [K12803]
* LAT (123632516): LOW QUALITY PROTEIN: linker for activation of T-cells family member 1 [K07362]
* LIMK1 (123632606): LIM domain kinase 1 isoform X1 [K05743; EC 2.7.11.1]
* PYCARD (123632689): apoptosis-associated speck-like protein containing a CARD [K12799]
* MAPK3 (123632778): mitogen-activated protein kinase 3 isoform X1 [K04371; EC 2.7.11.24]
* MAPK14 (123632869): mitogen-activated protein kinase 14 isoform X1 [K04441; EC 2.7.11.24]
* MAPK13 (123632871): mitogen-activated protein kinase 13 [K04441; EC 2.7.11.24]
* MAP3K7 (123633076): mitogen-activated protein kinase kinase kinase 7 isoform X1 [K04427; EC 2.7.11.25]
* TAB2 (123633357): TGF-beta-activated kinase 1 and MAP3K7-binding protein 2 [K04404]
* RPS6KA2 (123633454): ribosomal protein S6 kinase alpha-2 isoform X1 [K04373; EC 2.7.11.1]
* PIP5K1C (123633587): phosphatidylinositol 4-phosphate 5-kinase type-1 gamma isoform X1 [K00889; EC 2.7.1.68]
* MAP2K2 (123633879): dual specificity mitogen-activated protein kinase kinase 2 [K04369; EC 2.7.12.2]
* PIP5K1A (123633964): phosphatidylinositol 4-phosphate 5-kinase type-1 alpha isoform X1 [K00889; EC 2.7.1.68]
* 123634187: phosphatidylinositol 3-kinase regulatory subunit gamma [K02649]
* WASF2 (123634333): wiskott-Aldrich syndrome protein family member 2 [K05748]
* RPS6KA1 (123634356): ribosomal protein S6 kinase alpha-1 isoform X1 [K04373; EC 2.7.11.1]
* PIK3CD (123634506): phosphatidylinositol 4,5-bisphosphate 3-kinase catalytic subunit delta isoform [K00922; EC 2.7.1.153]
* VAV3 (123634968): guanine nucleotide exchange factor VAV3 [K05730]
* PKN2 (123635434): serine/threonine-protein kinase N2 [K23691; EC 2.7.11.13]
* MAP2K7 (123635482): dual specificity mitogen-activated protein kinase kinase 7 isoform X1 [K04431; EC 2.7.12.2]
* JUN (123635592): transcription factor AP-1 [K04448]
* LCK (123635834): tyrosine-protein kinase Lck isoform X1 [K05856; EC 2.7.10.2]
* CDC42 (123635868): cell division control protein 42 homolog [K04393]
* VAV1 (123635877): proto-oncogene vav isoform X1 [K05730]
* ROCK2 (123636599): rho-associated protein kinase 2 isoform X1 [K17388; EC 2.7.11.39]
* TICAM1 (123636728): TIR domain-containing adapter molecule 1 [K05842]
* 123636875: actin-related protein 2/3 complex subunit 3-like [K05756]
* ACTR2 (123636985): actin-related protein 2 [K17260]
* CD8A (123637147): T-cell surface glycoprotein CD8 alpha chain isoform X1 [K06458]
* CD8B (123637150): T-cell surface glycoprotein CD8 beta chain isoform X1 [K06459]
* IL1B (123637166): interleukin-1 beta [K04519]
* 123637224: tyrosine-protein kinase ZAP-70 [K07360; EC 2.7.10.2]
* IL2 (123637712): interleukin-2 [K05429]
* PKN1 (123637810): serine/threonine-protein kinase N1 isoform X1 [K06071; EC 2.7.11.13]
* LCP2 (123637973): lymphocyte cytosolic protein 2 [K07361]
* RAC2 (123639294): ras-related C3 botulinum toxin substrate 2 isoform X1 [K07860]
* TBK1 (123639558): serine/threonine-protein kinase TBK1 isoform X1 [K05410; EC 2.7.11.10]
* ITGA5 (123639686): integrin alpha-5 [K06484]
* PIK3R2 (123639706): phosphatidylinositol 3-kinase regulatory subunit beta [K02649]
* IRAK4 (123639836): interleukin-1 receptor-associated kinase 4 isoform X1 [K04733; EC 2.7.11.1]
* CD4 (123640106): T-cell surface glycoprotein CD4 [K06454]
* TAB1 (123640344): TGF-beta-activated kinase 1 and MAP3K7-binding protein 1 [K04403]
* MAPK12 (123640770): mitogen-activated protein kinase 12 [K04441; EC 2.7.11.24]
* MAPK11 (123640771): mitogen-activated protein kinase 11 isoform X1 [K04441; EC 2.7.11.24]
* RHOG (123641099): rho-related GTP-binding protein RhoG [K07863]
* RELA (123641353): transcription factor p65 isoform X1 [K04735]
* ARHGEF12 (123641456): rho guanine nucleotide exchange factor 12 isoform X1 [K07532]
* IL18 (123641690): interleukin-18 [K05482]
* CASP1 (123641767): caspase-1 isoform X1 [K01370; EC 3.4.22.36]
* TRAF6 (123642600): TNF receptor-associated factor 6 [K03175; EC 2.3.2.27]
* 123643379: LOW QUALITY PROTEIN: uncharacterized protein LOC123643379 [K06856]
* WIPF1 (123643412): LOW QUALITY PROTEIN: WAS/WASL-interacting protein family member 1 [K19475]
* 123643441: immunoglobulin gamma-1 heavy chain-like [K06856]
* 123643449: immunoglobulin delta heavy chain-like [K06856]
* 123643456: immunoglobulin epsilon heavy chain-like [K06856]
* 123643464: uncharacterized protein LOC123643464 [K06856]
* ARPC2 (123643505): actin-related protein 2/3 complex subunit 2 [K05758]
* 123643616: transforming protein RhoA-like [K04513]
* ITGA4 (123643670): integrin alpha-4 [K06483]
* ACTR3 (123643747): actin-related protein 3 [K18584]
* AKT1 (123643797): RAC-alpha serine/threonine-protein kinase [K04456; EC 2.7.11.1]
* FN1 (123644039): fibronectin isoform X1 [K05717]
* PTK2 (123644599): focal adhesion kinase 1 isoform X1 [K05725; EC 2.7.10.2]
* TRAF2 (123645603): TNF receptor-associated factor 2 isoform X1 [K03173; EC 2.3.2.27]
* VAV2 (123645814): guanine nucleotide exchange factor VAV2 [K05730]
* PIP5K1B (123645883): phosphatidylinositol 4-phosphate 5-kinase type-1 beta isoform X1 [K00889; EC 2.7.1.68]
* ARPC5L (123646053): actin-related protein 2/3 complex subunit 5-like protein isoform X1 [K05754]
* TLR4 (123646094): toll-like receptor 4 [K10160]
* IFNB1 (123646249): interferon beta [K05415]
* GNAQ (123646308): guanine nucleotide-binding protein G(q) subunit alpha [K04634]
* FOS (123646534): proto-oncogene c-Fos [K04379]
* IL6 (123646908): interleukin-6 [K05405]
* WIPF3 (123646986): WAS/WASL-interacting protein family member 3 [K19475]
* ACTR3B (123647054): actin-related protein 3B isoform X1 [K18584]
* SKAP2 (123647223): src kinase-associated phosphoprotein 2 isoform X1 [K23471]
* ELMO1 (123647339): engulfment and cell motility protein 1 [K12366]
* WASL (123647694): neural Wiskott-Aldrich syndrome protein [K23612]
* ARHGEF28 (123648378): rho guanine nucleotide exchange factor 28 isoform X1 [K21072]
* FYB1 (123648482): FYN-binding protein 1 isoform X1 [K17698]
* PIK3R1 (123648578): phosphatidylinositol 3-kinase regulatory subunit alpha isoform X1 [K02649]
* NLRP3 (123649353): NACHT, LRR and PYD domains-containing protein 3 isoform X1 [K12800]
* ARHGEF7 (123649372): rho guanine nucleotide exchange factor 7 isoform X1 [K13710]
* ARF6 (123649488): ADP-ribosylation factor 6 [K07941]
* NFKBIA (123650127): NF-kappa-B inhibitor alpha [K04734]
* CHUK (123650134): inhibitor of nuclear factor kappa-B kinase subunit alpha isoform X1 [K04467; EC 2.7.11.10]
* DOCK1 (123650394): dedicator of cytokinesis protein 1 isoform X1 [K13708]
* MAPK8 (123650465): mitogen-activated protein kinase 8 isoform X1 [K04440; EC 2.7.11.24]
* MAP2K3 (123650554): dual specificity mitogen-activated protein kinase kinase 3 isoform X1 [K04432; EC 2.7.12.2]
* MAP2K6 (123650624): dual specificity mitogen-activated protein kinase kinase 6 [K04433; EC 2.7.12.2]
* BAIAP2 (123650678): brain-specific angiogenesis inhibitor 1-associated protein 2 isoform X1 [K05627]
* ACTG1 (123650686): actin, cytoplasmic 2 [K05692]
* RAC3 (123650723): ras-related C3 botulinum toxin substrate 3 isoform X1 [K07861]

Compounds on the reference map, across all species
Calcium cation; Lipopolysaccharide; D-myo-Inositol 1,4,5-trisphosphate; 1-Phosphatidyl-D-myo-inositol 4,5-bisphosphate; Phosphatidylinositol-3,4,5-trisphosphate

Diseases
* Yersiniosis (H00298)

Related pathways
* Focal adhesion; Toll-like receptor signaling pathway; NOD-like receptor signaling pathway; T cell receptor signaling pathway; Fc gamma R-mediated phagocytosis; Regulation of actin cytoskeleton
